MapMan bin: Cellular respiration > oxidative phosphorylation > NADH dehydrogenase complex > non-core modules > beta subcomplex > component NDUFB2
Species: Calamus simplicifolius
Database: MapMan bin assignment (PLAZA 5.0)
Identifier: 2.4.1.4.2.2
Parent bin: Cellular respiration > oxidative phosphorylation > NADH dehydrogenase complex > non-core modules > beta subcomplex

Genes assigned to this bin (1):
- CALSI_Maker00000376
